Regulon: PH01001878G0200 targets
Species: Phyllostachys heterocycla
Database: PlantRegMap
Method: promoter scan with the factor's binding motif, no further support

Genes with the motif in their promoter (1521):
PH01000466G1030 PH01000129G1380 PH01000043G1720 PH01002350G0270 PH01001810G0170 PH01002124G0100 PH01000471G0100 PH01000679G0210 PH01002785G0230 PH01004130G0110 PH01001563G0420 PH01000311G1090 PH01000038G2110 PH01000612G0250 PH01000030G0270 PH01002245G0280 PH01027041G0010 PH01000119G1130 PH01002632G0270 PH01000834G0490 PH01001699G0360 PH01002104G0290 PH01001272G0140 PH01000110G1470 PH01000716G0130
PH01000286G0880 PH01006576G0030 PH01001405G0440 PH01000794G0680 PH01000376G0190 PH01000065G0180 PH01000776G0230 PH01000206G1090 PH01001695G0270 PH01024134G0010 PH01003648G0100 PH01000113G1280 PH01001026G0190 PH01000211G0140 PH01000943G0520 PH01000276G1190 PH01000317G0680 PH01000123G0740 PH01000386G1010 PH01000487G0240 PH01001962G0200 PH01000925G0100 PH01000589G0920 PH01000502G0320 PH01003226G0190
PH01002045G0230 PH01000361G0140 PH01000192G0180 PH01002617G0100 PH01003057G0090 PH01000118G0310 PH01000566G0340 PH01000799G0640 PH01001154G0250 PH01000127G0940 PH01000163G1000 PH01000013G2740 PH01000810G0850 PH01000571G0570 PH01000051G1860 PH01000104G0710 PH01002101G0330 PH01002033G0310 PH01000226G0630 PH01001612G0170 PH01003169G0110 PH01000050G1200 PH01002324G0310 PH01002421G0060 PH01001070G0010
PH01000308G0910 PH01000019G1700 PH01000811G0070 PH01002509G0130 PH01000085G1190 PH01002201G0070 PH01003084G0120 PH01000985G0130 PH01001961G0060 PH01001151G0340 PH01000604G0720 PH01000401G0370 PH01001258G0440 PH01001391G0160 PH01001664G0440 PH01000552G0660 PH01001230G0380 PH01000186G0190 PH01000511G0210 PH01001784G0070 PH01000464G0680 PH01002850G0010 PH01000026G0730 PH01000752G0190 PH01001262G0410
PH01000625G0660 PH01002866G0210 PH01000032G2150 PH01000224G0170 PH01003150G0010 PH01000022G0140 PH01000257G0970 PH01000368G0660 PH01000409G1000 PH01002844G0270 PH01000386G0260 PH01000037G0880 PH01003244G0020 PH01001239G0640 PH01000391G0150 PH01003419G0030 PH01000347G0200 PH01001751G0380 PH01002571G0260 PH01000011G3000 PH01000971G0370 PH01000077G1670 PH01005755G0060 PH01002611G0150 PH01000033G2110
PH01000353G0900 PH01000223G0730 PH01002385G0320 PH01000439G1010 PH01000308G0850 PH01018897G0010 PH01004609G0030 PH01004760G0040 PH01000558G0420 PH01000048G1770 PH01000319G0250 PH01003770G0040 PH01000011G1960 PH01000374G0830 PH01003157G0140 PH01001021G0480 PH01000803G0460 PH01000049G2050 PH01005647G0060 PH01000279G0700 PH01000622G0510 PH01000580G0660 PH01001648G0190 PH01000398G0300 PH01005724G0010
PH01002643G0080 PH01001103G0240 PH01000738G0100 PH01000135G0570 PH01002905G0180 PH01001914G0250 PH01040902G0010 PH01001963G0380 PH01005187G0040 PH01000141G0290 PH01001303G0100 PH01002461G0060 PH01000280G0620 PH01000938G0190 PH01001816G0040 PH01001260G0430 PH01000926G0320 PH01005281G0050 PH01002911G0010 PH01002766G0170 PH01000033G2450 PH01000891G0270 PH01000024G2290 PH01001897G0050 PH01000112G0470
PH01000794G0210 PH01000046G1730 PH01000005G1580 PH01006328G0040 PH01000172G1040 PH01002069G0340 PH01000224G0580 PH01000052G1870 PH01000301G0090 PH01003178G0130 PH01001918G0300 PH01002919G0090 PH01004286G0070 PH01002814G0160 PH01002422G0240 PH01001750G0100 PH01000554G0460 PH01004710G0110 PH01000041G1410 PH01000370G1170 PH01001621G0310 PH01006710G0030 PH01000027G0630 PH01000284G0670 PH01000026G0400
PH01000729G0100 PH01000104G0620 PH01000570G0730 PH01000026G1290 PH01000093G1350 PH01000417G0150 PH01000299G1040 PH01000027G2010 PH01000618G0910 PH01001624G0390 PH01000236G1170 PH01005302G0040 PH01000605G0240 PH01004883G0100 PH01000201G0400 PH01006045G0050 PH01000109G1100 PH01001580G0430 PH01000013G2460 PH01001737G0050 PH01000000G0410 PH01000083G1270 PH01000641G0240 PH01000244G0240 PH01001360G0270
PH01001527G0080 PH01002495G0170 PH01000098G0190 PH01001255G0300 PH01002908G0270 PH01002820G0100 PH01005217G0040 PH01000943G0140 PH01002827G0110 PH01001088G0350 PH01001500G0150 PH01000130G1030 PH01002719G0020 PH01005242G0030 PH01000736G0670 PH01000131G1480 PH01003639G0120 PH01000073G1270 PH01000029G1980 PH01000844G0050 PH01000402G0390 PH01001127G0020 PH01002197G0120 PH01000245G0870 PH01000717G0030
PH01000455G0090 PH01000906G0670 PH01001953G0350 PH01000296G0140 PH01001083G0400 PH01000068G1920 PH01001489G0180 PH01000098G0690 PH01002165G0030 PH01000363G1030 PH01000744G0670 PH01000256G0290 PH01001415G0350 PH01000952G0590 PH01000005G2820 PH01000958G0490 PH01000818G0250 PH01000214G0170 PH01000462G0070 PH01000057G1170 PH01000732G0110 PH01001699G0340 PH01000071G1820 PH01001683G0200 PH01000043G1330
PH01003119G0030 PH01003687G0110 PH01000656G0500 PH01000037G0830 PH01000112G0310 PH01002312G0230 PH01000938G0140 PH01000379G0020 PH01004122G0150 PH01001478G0490 PH01006841G0040 PH01001640G0010 PH01000587G0520 PH01007678G0020 PH01019743G0010 PH01001244G0260 PH01000718G0270 PH01000666G0480 PH01000304G0350 PH01000497G0700 PH01004032G0150 PH01003771G0170 PH01000829G0240 PH01000165G0920 PH01000781G0890
PH01000319G0490 PH01000328G0920 PH01001364G0450 PH01000284G1000 PH01002954G0120 PH01000390G0430 PH01000246G0580 PH01000010G2820 PH01000804G0400 PH01000083G1190 PH01000283G0810 PH01000026G1260 PH01002180G0090 PH01000489G0400 PH01000976G0450 PH01000815G0280 PH01000071G0950 PH01000515G0140 PH01004098G0130 PH01003268G0030 PH01000141G0510 PH01000038G0730 PH01000677G0430 PH01000644G0660 PH01000206G0710
PH01000489G0310 PH01000024G1060 PH01000602G0120 PH01001479G0370 PH01000243G0860 PH01000123G0470 PH01000658G0070 PH01000271G1000 PH01001001G0170 PH01000006G3340 PH01000225G1040 PH01001466G0410 PH01000130G1360 PH01000537G0600 PH01001505G0430 PH01000145G1540 PH01000009G1870 PH01001758G0190 PH01002242G0280 PH01001163G0340 PH01001978G0220 PH01004245G0010 PH01000700G0300 PH01002296G0270 PH01000685G0110
PH01000080G0740 PH01001367G0260 PH01000138G0640 PH01001650G0280 PH01000076G1580 PH01000075G0900 PH01001191G0580 PH01004875G0020 PH01000268G0810 PH01000612G0030 PH01000437G0840 PH01001196G0210 PH01001005G0300 PH01000261G1080 PH01000393G0060 PH01002558G0190 PH01001618G0170 PH01000456G0850 PH01002407G0140 PH01000662G0390 PH01002545G0280 PH01000836G0630 PH01000393G0180 PH01002260G0290 PH01000896G0440
PH01002755G0080 PH01000742G0240 PH01000502G0520 PH01005895G0010 PH01001130G0250 PH01000449G0020 PH01002374G0010 PH01000425G0420 PH01001340G0090 PH01001101G0220 PH01000992G0430 PH01000385G0120 PH01001866G0100 PH01000832G0370 PH01000428G0470 PH01001256G0220 PH01000383G0480 PH01000579G0650 PH01000698G0230 PH01000142G0700 PH01007546G0020 PH01001428G0080 PH01001026G0730 PH01000275G0950 PH01000031G2530
PH01004881G0020 PH01003768G0060 PH01000084G1870 PH01000291G0500 PH01002725G0170 PH01000528G0210 PH01001375G0450 PH01000246G0860 PH01001158G0410 PH01003376G0120 PH01002730G0170 PH01004696G0070 PH01000215G0120 PH01002073G0290 PH01000991G0370 PH01000356G0840 PH01002777G0070 PH01000860G0470 PH01000577G0140 PH01000109G0840 PH01000977G0150 PH01000321G0930 PH01149394G0010 PH01000625G0220 PH01002041G0130
PH01000533G0360 PH01000165G0970 PH01000949G0530 PH01003326G0150 PH01001865G0090 PH01000969G0090 PH01001239G0360 PH01002035G0390 PH01000928G0100 PH01000316G0030 PH01002139G0090 PH01000171G0040 PH01001705G0320 PH01000096G1150 PH01000013G0260 PH01001059G0590 PH01002238G0110 PH01002132G0230 PH01000556G0590 PH01007384G0020 PH01001549G0350 PH01001068G0580 PH01002500G0060 PH01000456G0910 PH01003549G0160
PH01003579G0140 PH01000908G0440 PH01001015G0260 PH01001302G0050 PH01001800G0090 PH01000324G0310 PH01001180G0250 PH01002124G0110 PH01000053G1830 PH01001378G0360 PH01002433G0010 PH01001363G0470 PH01000054G1820 PH01000234G1250 PH01003264G0150 PH01000065G0040 PH01008088G0020 PH01001802G0120 PH01001170G0370 PH01000008G0200 PH01000023G1110 PH01000700G0350 PH01000414G0110 PH01000090G1480 PH01001881G0090
PH01000030G2390 PH01000679G0160 PH01000960G0040 PH01000027G1830 PH01002084G0220 PH01000915G0610 PH01004906G0060 PH01002409G0320 PH01000388G0490 PH01001898G0030 PH01002661G0220 PH01000361G0770 PH01000715G0500 PH01001367G0130 PH01000509G0720 PH01000348G0900 PH01003154G0050 PH01005060G0020 PH01000020G2630 PH01001532G0380 PH01000016G1650 PH01000049G1170 PH01001063G0110 PH01000715G0200 PH01000042G1230
PH01000546G0560 PH01000245G1060 PH01000497G0250 PH01003849G0120 PH01000236G0450 PH01000839G0280 PH01000197G1080 PH01001142G0050 PH01000008G1030 PH01001379G0410 PH01000018G1810 PH01000292G0760 PH01001018G0530 PH01005115G0100 PH01000262G1400 PH01002035G0070 PH01002938G0140 PH01000026G0210 PH01003186G0170 PH01001963G0320 PH01001519G0230 PH01000029G2440 PH01000357G0530 PH01002298G0150 PH01000155G0470
PH01002891G0050 PH01000562G0620 PH01000698G0440 PH01004218G0110 PH01000035G0350 PH01002687G0240 PH01000726G0540 PH01000012G0070 PH01001898G0090 PH01000736G0260 PH01001603G0400 PH01000022G0900 PH01000761G0480 PH01007143G0030 PH01000791G0860 PH01001914G0130 PH01001872G0010 PH01000123G1480 PH01000105G0270 PH01000445G0610 PH01003236G0100 PH01000814G0120 PH01001933G0030 PH01000206G1170 PH01000142G0870
PH01000809G0200 PH01001546G0150 PH01073698G0010 PH01000986G0500 PH01001738G0330 PH01001792G0060 PH01001527G0130 PH01000018G0760 PH01004662G0080 PH01004173G0100 PH01004584G0090 PH01000103G0860 PH01001005G0700 PH01007057G0030 PH01000796G0390 PH01000365G0780 PH01000095G1390 PH01002861G0210 PH01000171G0690 PH01003243G0100 PH01000003G0100 PH01000366G0980 PH01004518G0120 PH01001321G0350 PH01000101G0290
PH01000942G0270 PH01004980G0030 PH01002495G0310 PH01000064G1830 PH01000020G2250 PH01000173G0220 PH01000582G0630 PH01005796G0030 PH01000298G0850 PH01002746G0250 PH01002518G0340 PH01005579G0050 PH01000142G0230 PH01000068G1140 PH01000771G0570 PH01003118G0090 PH01001692G0200 PH01000138G1180 PH01001798G0260 PH01000232G0190 PH01002677G0070 PH01000358G0890 PH01000046G0140 PH01001056G0170 PH01000066G0520
PH01002373G0030 PH01000139G1100 PH01002056G0060 PH01008646G0020 PH01002400G0180 PH01001532G0280 PH01001164G0620 PH01000113G0170 PH01001912G0330 PH01001410G0050 PH01001021G0380 PH01000365G0720 PH01001795G0370 PH01000579G0090 PH01003966G0040 PH01000439G0650 PH01001504G0250 PH01000400G0580 PH01001142G0110 PH01000005G2240 PH01000903G0510 PH01000154G0330 PH01000558G0410 PH01001109G0450 PH01000056G1200
PH01003702G0100 PH01001371G0060 PH01002145G0210 PH01004395G0020 PH01000773G0150 PH01002243G0270 PH01000183G0590 PH01000042G1750 PH01001655G0450 PH01004106G0180 PH01000875G0690 PH01000029G1340 PH01000669G0030 PH01001178G0340 PH01000404G0440 PH01001431G0050 PH01000595G0510 PH01000115G0930 PH01001135G0150 PH01000511G0150 PH01002233G0330 PH01000949G0120 PH01001858G0110 PH01000625G0060 PH01000033G0230
PH01001201G0010 PH01000757G0490 PH01000906G0170 PH01000296G0390 PH01000188G1020 PH01000110G0260 PH01000364G1140 PH01001365G0560 PH01000009G0060 PH01000621G0340 PH01000031G0410 PH01000465G0820 PH01000839G0040 PH01002513G0110 PH01003016G0040 PH01004972G0050 PH01003832G0130 PH01002747G0070 PH01000001G2300 PH01002074G0190 PH01001720G0230 PH01000019G1140 PH01000228G0820 PH01000850G0310 PH01000144G1500
PH01000069G0890 PH01000130G0290 PH01000517G0490 PH01000048G1480 PH01240953G0010 PH01003894G0090 PH01000912G0470 PH01002041G0200 PH01000164G0270 PH01000552G0510 PH01002560G0120 PH01000123G1430 PH01000043G0210 PH01000284G0660 PH01000056G0750 PH01000039G0180 PH01000295G0730 PH01001332G0050 PH01003930G0120 PH01000176G0550 PH01000800G0330 PH01000166G0700 PH01003422G0130 PH01003970G0090 PH01000413G0480
PH01000137G0030 PH01001877G0100 PH01001995G0090 PH01001533G0330 PH01001932G0250 PH01000219G0920 PH01001639G0210 PH01000006G3570 PH01000311G0640 PH01000329G0030 PH01005657G0050 PH01001342G0460 PH01000721G0070 PH01000317G0720 PH01000359G0640 PH01004401G0060 PH01000134G0950 PH01000815G0220 PH01004868G0060 PH01003879G0070 PH01001016G0480 PH01002927G0060 PH01004122G0140 PH01002699G0130 PH01002121G0090
PH01002996G0220 PH01000134G0180 PH01000189G0760 PH01011756G0010 PH01002452G0230 PH01003169G0120 PH01002838G0030 PH01002238G0330 PH01000197G0460 PH01000322G0760 PH01001996G0240 PH01000006G1420 PH01000978G0300 PH01001724G0410 PH01000409G0160 PH01000110G0940 PH01002199G0150 PH01001325G0370 PH01000063G1840 PH01002393G0210 PH01000003G0620 PH01004070G0150 PH01000159G0330 PH01000473G0440 PH01000836G0310
PH01000412G0240 PH01000823G0810 PH01000916G0360 PH01000724G0210 PH01000246G0100 PH01006143G0050 PH01000270G0790 PH01000304G0180 PH01001688G0290 PH01000257G0580 PH01000630G0250 PH01006625G0010 PH01000245G0660 PH01004889G0040 PH01000532G0270 PH01001968G0340 PH01000198G0780 PH01001562G0480 PH01000030G1420 PH01000300G1120 PH01000803G0680 PH01002440G0410 PH01003129G0210 PH01003533G0050 PH01001741G0220
PH01000111G0400 PH01154077G0010 PH01000191G1290 PH01000148G0430 PH01001809G0300 PH01000035G0690 PH01001626G0120 PH01001564G0250 PH01000245G0260 PH01000523G0810 PH01000595G0520 PH01000083G0040 PH01001046G0420 PH01000005G1320 PH01000743G0660 PH01003152G0320 PH01003619G0110 PH01000328G0290 PH01000679G0200 PH01000906G0020 PH01000325G1040 PH01002543G0190 PH01003821G0130 PH01000115G1120 PH01033249G0010
PH01004055G0210 PH01001655G0460 PH01000535G0790 PH01002763G0020 PH01001162G0050 PH01002487G0190 PH01000464G0860 PH01001827G0280 PH01003662G0190 PH01005983G0020 PH01002355G0120 PH01000589G0300 PH01000523G0800 PH01000041G0060 PH01001587G0250 PH01000242G1240 PH01000934G0330 PH01002502G0070 PH01000970G0380 PH01000311G0610 PH01002703G0240 PH01000551G0630 PH01001215G0290 PH01002229G0120 PH01001536G0090
PH01000176G0670 PH01001712G0310 PH01001406G0170 PH01001092G0100 PH01000706G0050 PH01000012G0190 PH01000357G0340 PH01000014G0220 PH01004289G0050 PH01000265G0530 PH01000278G0810 PH01002213G0180 PH01006040G0030 PH01001210G0100 PH01002568G0190 PH01001494G0320 PH01002168G0010 PH01000953G0340 PH01000038G2120 PH01002056G0260 PH01000228G0210 PH01002789G0220 PH01002938G0200 PH01001287G0120 PH01001395G0020
PH01002860G0170 PH01001620G0180 PH01001807G0260 PH01000129G1000 PH01002168G0330 PH01000288G0540 PH01001688G0410 PH01000241G0340 PH01000319G0780 PH01000084G1400 PH01005168G0010 PH01000047G1790 PH01000021G1320 PH01000099G0950 PH01000191G0800 PH01001417G0440 PH01001122G0420 PH01001837G0230 PH01000136G1370 PH01000604G0340 PH01001372G0040 PH01000066G0590 PH01000914G0420 PH01000395G1030 PH01002311G0030
PH01001993G0380 PH01001498G0060 PH01002866G0090 PH01001725G0060 PH01002045G0100 PH01000918G0440 PH01002293G0110 PH01002263G0370 PH01003167G0070 PH01001355G0460 PH01000004G4080 PH01001806G0160 PH01000514G0330 PH01000286G1200 PH01000977G0420 PH01001445G0340 PH01001020G0120 PH01000107G0380 PH01000118G1580 PH01000710G0850 PH01002246G0240 PH01000437G0930 PH01000713G0560 PH01000543G0550 PH01000155G0570
PH01000366G0230 PH01002057G0330 PH01004458G0030 PH01001585G0430 PH01000118G0520 PH01000475G0290 PH01001131G0150 PH01001752G0160 PH01000673G0170 PH01001112G0150 PH01000492G0610 PH01001852G0170 PH01000911G0480 PH01000042G2220 PH01002624G0190 PH01001683G0170 PH01002188G0190 PH01000764G0060 PH01000548G0730 PH01001615G0350 PH01000028G2150 PH01000465G0030 PH01000431G0360 PH01001607G0170 PH01000456G0940
PH01001064G0110 PH01000329G0210 PH01000942G0280 PH01000844G0290 PH01004045G0160 PH01002936G0100 PH01001260G0280 PH01002361G0060 PH01000121G0290 PH01002809G0210 PH01000045G1200 PH01000496G0710 PH01000044G1190 PH01000992G0400 PH01000541G0760 PH01000744G0080 PH01000296G0570 PH01001156G0490 PH01001169G0610 PH01002436G0170 PH01000138G1240 PH01000299G0150 PH01000089G1570 PH01001814G0070 PH01002800G0120
PH01000644G0700 PH01001219G0240 PH01003585G0130 PH01000815G0210 PH01000015G0610 PH01000775G0130 PH01000038G1530 PH01000980G0570 PH01003601G0190 PH01000019G0440 PH01001891G0450 PH01001632G0120 PH01007532G0010 PH01000669G0540 PH01000024G2430 PH01000677G0440 PH01002561G0100 PH01000688G0200 PH01000329G0990 PH01000318G0580 PH01156540G0010 PH01000475G0360 PH01003299G0250 PH01001780G0460 PH01001370G0510
PH01003590G0040 PH01002840G0180 PH01005265G0030 PH01000401G0630 PH01000383G0470 PH01007294G0020 PH01000350G0140 PH01000412G0010 PH01000158G1230 PH01000814G0420 PH01003663G0210 PH01000096G0850 PH01001927G0010 PH01004001G0150 PH01001953G0120 PH01000204G0120 PH01001251G0410 PH01000674G0560 PH01000642G0760 PH01005144G0100 PH01000225G0600 PH01000309G1110 PH01000417G0970 PH01002404G0070 PH01002089G0330
PH01001065G0270 PH01001255G0360 PH01000083G1410 PH01000856G0500 PH01000210G1260 PH01000716G0510 PH01001274G0330 PH01000366G0220 PH01000353G0260 PH01000598G0080 PH01003895G0020 PH01000147G1350 PH01000429G1070 PH01000143G1600 PH01002785G0240 PH01002828G0050 PH01000281G0900 PH01000117G1040 PH01001042G0220 PH01000455G0890 PH01001776G0240 PH01001537G0040 PH01004524G0030 PH01000393G0130 PH01003013G0220
PH01001961G0020 PH01000718G0720 PH01002736G0110 PH01000628G0560 PH01003137G0020 PH01000538G0680 PH01000087G1010 PH01000049G0590 PH01001561G0480 PH01000517G0290 PH01001011G0470 PH01000537G0680 PH01000352G1120 PH01000223G1160 PH01001778G0300 PH01004308G0010 PH01000836G0590 PH01000264G0600 PH01000355G0640 PH01000136G1440 PH01001214G0460 PH01002794G0110 PH01002116G0120 PH01001194G0330 PH01000853G0420
PH01004802G0130 PH01000421G0300 PH01003120G0050 PH01000995G0050 PH01000754G0770 PH01000104G1410 PH01109734G0010 PH01000180G0200 PH01001355G0070 PH01000680G0070 PH01001034G0260 PH01003273G0050 PH01000110G0830 PH01001229G0240 PH01004295G0090 PH01000491G0570 PH01000945G0070 PH01000575G0180 PH01004567G0060 PH01000339G0720 PH01008088G0010 PH01001816G0270 PH01000165G1190 PH01001650G0330 PH01000661G0470
PH01003338G0030 PH01000513G0120 PH01000464G0810 PH01001629G0100 PH01002128G0250 PH01000413G0240 PH01000422G0490 PH01002242G0120 PH01001228G0360 PH01001285G0450 PH01002350G0280 PH01000152G0340 PH01001836G0130 PH01000571G0810 PH01001026G0600 PH01001434G0510 PH01000383G0600 PH01001552G0320 PH01000885G0080 PH01000955G0570 PH01264289G0010 PH01000164G0260 PH01001492G0110 PH01002382G0320 PH01004477G0140
PH01000262G0300 PH01000130G1090 PH01002609G0020 PH01005423G0030 PH01000263G0900 PH01014169G0010 PH01001938G0260 PH01001458G0040 PH01002515G0230 PH01002136G0270 PH01003606G0260 PH01000003G0870 PH01000471G0210 PH01001410G0210 PH01000467G0250 PH01000021G0320 PH01001822G0070 PH01000562G0540 PH01000272G1040 PH01004686G0010 PH01002586G0010 PH01005389G0010 PH01000343G0400 PH01001065G0580 PH01000524G0510
PH01001902G0270 PH01001440G0020 PH01001224G0510 PH01001372G0250 PH01003600G0090 PH01001099G0110 PH01004294G0040 PH01000062G1530 PH01000547G0140 PH01006625G0050 PH01000183G0980 PH01000158G0530 PH01000259G0460 PH01002191G0260 PH01001238G0150 PH01000534G0160 PH01004882G0060 PH01002238G0120 PH01000445G0250 PH01001805G0490 PH01002276G0260 PH01001703G0350 PH01000948G0110 PH01000045G1230 PH01000042G0030
PH01000297G0670 PH01000212G0140 PH01000026G0680 PH01001088G0110 PH01000087G1730 PH01000640G0680 PH01002477G0180 PH01008377G0020 PH01000077G1380 PH01000271G1240 PH01003943G0030 PH01000036G1110 PH01000520G0460 PH01002024G0320 PH01000055G1880 PH01003857G0110 PH01003742G0070 PH01000145G0910 PH01000724G0040 PH01000526G0260 PH01005403G0080 PH01001104G0450 PH01004953G0100 PH01002131G0120 PH01000343G0890
PH01002188G0360 PH01001540G0120 PH01000383G0120 PH01006816G0010 PH01000430G0520 PH01001208G0410 PH01000224G0770 PH01001798G0020 PH01000061G0800 PH01005814G0060 PH01005007G0100 PH01000188G0230 PH01000142G0520 PH01000822G0360 PH01000543G0370 PH01000706G0380 PH01072855G0010 PH01001782G0400 PH01000087G1550 PH01000040G2010 PH01000120G1260 PH01005664G0010 PH01001472G0280 PH01000010G0730 PH01000616G0160
PH01000293G0050 PH01000002G0950 PH01000120G1060 PH01000164G0070 PH01001983G0050 PH01000534G0070 PH01000797G0240 PH01000015G2060 PH01000462G0520 PH01000822G0470 PH01001291G0490 PH01000685G0120 PH01000543G0010 PH01002245G0230 PH01005439G0040 PH01001280G0060 PH01000016G0830 PH01000500G0010 PH01000777G0470 PH01000499G0680 PH01003016G0140 PH01000597G0720 PH01000005G0510 PH01003709G0200 PH01000143G0730
PH01000468G0670 PH01002022G0200 PH01031949G0010 PH01000193G0150 PH01000171G0650 PH01001778G0130 PH01000402G0250 PH01000058G1330 PH01000185G0880 PH01002828G0040 PH01002525G0120 PH01001409G0100 PH01047707G0010 PH01000065G0050 PH01003084G0110 PH01001020G0160 PH01000420G0650 PH01000316G0130 PH01001580G0360 PH01000496G0950 PH01000347G1190 PH01003883G0030 PH01003893G0130 PH01000688G0270 PH01001535G0300
PH01001056G0180 PH01004507G0090 PH01003509G0080 PH01005307G0050 PH01000379G0350 PH01000008G2370 PH01001042G0430 PH01001058G0460 PH01005127G0030 PH01001674G0390 PH01001769G0230 PH01003376G0110 PH01000970G0090 PH01000300G0810 PH01000992G0320 PH01002748G0220 PH01002461G0110 PH01000012G0960 PH01004450G0130 PH01002723G0020 PH01000297G1120 PH01001069G0370 PH01001366G0270 PH01000113G1150 PH01000082G0340
PH01003188G0140 PH01000091G1390 PH01002143G0260 PH01001318G0290 PH01001592G0190 PH01000346G0070 PH01001639G0240 PH01000038G1600 PH01000200G0640 PH01000598G0070 PH01000371G0660 PH01000985G0550 PH01002407G0120 PH01005469G0070 PH01001173G0100 PH01000227G0540 PH01000040G0970 PH01000141G1130 PH01000560G0750 PH01002298G0290 PH01003334G0030 PH01001575G0100 PH01000001G0700 PH01001649G0290 PH01002051G0090
PH01000139G0610 PH01002226G0130 PH01000029G1680 PH01003826G0070 PH01000119G0860 PH01001986G0230 PH01000429G0990 PH01000045G0900 PH01004159G0030 PH01000273G0940 PH01000572G0370 PH01000218G1170 PH01000017G0740 PH01004623G0070 PH01000117G0220 PH01000523G0130 PH01003006G0250 PH01000654G0090 PH01001096G0260 PH01000818G0740 PH01000357G0520 PH01000862G0270 PH01000756G0290 PH01000266G0500 PH01000024G1190
PH01000282G0960 PH01000203G0070 PH01003325G0100 PH01004272G0020 PH01000019G0430 PH01000063G1710 PH01006860G0040 PH01006347G0030 PH01001655G0220 PH01000102G0720 PH01002203G0130 PH01002412G0140 PH01001215G0380 PH01000227G0360 PH01000030G1080 PH01000430G0880 PH01000053G2220 PH01000135G0090 PH01000535G0180 PH01001791G0390 PH01002067G0070 PH01000376G0960 PH01003645G0140 PH01000795G0110 PH01000144G1380
PH01000120G1370 PH01000618G0170 PH01000386G0870 PH01000353G0210 PH01000235G0620 PH01000271G0960 PH01001527G0240 PH01000303G0870 PH01001070G0070 PH01002998G0240 PH01000346G0700 PH01000304G0400 PH01000581G0840 PH01003494G0130 PH01000651G0690 PH01000656G0510 PH01002584G0010 PH01000743G0650 PH01007544G0030 PH01002158G0320 PH01008552G0020 PH01000233G1030 PH01000293G0320 PH01000611G0520 PH01000915G0720
PH01001099G0310 PH01004069G0030 PH01000019G0870 PH01000121G1130 PH01004621G0050 PH01002657G0290 PH01000156G0910 PH01000384G0460 PH01000004G2830 PH01001490G0470 PH01000680G0550 PH01005298G0040 PH01000507G1070 PH01001879G0250 PH01000134G1300 PH01000993G0200 PH01001715G0180 PH01001051G0600 PH01000199G0110 PH01001195G0550 PH01001227G0510 PH01000629G0590 PH01000104G1330 PH01002585G0060 PH01000268G0690
PH01000004G2210 PH01000032G2080 PH01003318G0230 PH01000384G0880 PH01000439G0530 PH01006466G0040 PH01001201G0540 PH01000328G0460 PH01000978G0580 PH01000112G0630 PH01000209G1090 PH01000203G1150 PH01002417G0210 PH01000218G1010 PH01000001G5130 PH01000231G1010 PH01000438G0120 PH01000206G1110 PH01000111G1510 PH01000949G0570 PH01000906G0590 PH01002446G0190 PH01002082G0290 PH01001034G0040 PH01003475G0060
PH01000110G1240 PH01000254G1090 PH01001181G0090 PH01004505G0160 PH01000118G1510 PH01000377G0580 PH01002426G0230 PH01000739G0530 PH01003495G0010 PH01003714G0090 PH01000025G0410 PH01000152G1500 PH01001767G0300 PH01000339G0860 PH01001565G0410 PH01000006G0400 PH01001167G0120 PH01000108G1000 PH01000120G0050 PH01000355G0340 PH01004290G0020 PH01003662G0180 PH01000823G0400 PH01002605G0130 PH01000430G0530
PH01001404G0410 PH01000515G0660 PH01007960G0010 PH01001412G0450 PH01000129G0840 PH01000662G0340 PH01002872G0060 PH01000098G0880 PH01000433G0280 PH01001224G0180 PH01000211G0740 PH01000979G0080 PH01001112G0300 PH01000338G0490 PH01000417G1000 PH01003724G0040 PH01002295G0170 PH01001681G0100 PH01004445G0050 PH01000120G1450 PH01002632G0060 PH01003333G0060 PH01004198G0130 PH01002155G0240 PH01000935G0770
PH01000847G0380 PH01000418G0350 PH01000078G1130 PH01001868G0090 PH01000507G0250 PH01002304G0040 PH01000144G1010 PH01000769G0600 PH01000064G0990 PH01000511G0790 PH01000851G0110 PH01003043G0040 PH01000229G0460 PH01000626G0430 PH01002796G0050 PH01006811G0020 PH01007058G0060 PH01002642G0160 PH01000571G0580 PH01001817G0340 PH01000210G0860 PH01000212G0380 PH01009715G0020 PH01000443G0690 PH01000450G1030
PH01001028G0210 PH01001785G0080 PH01001622G0130 PH01001570G0170 PH01001631G0230 PH01002385G0040 PH01001269G0430 PH01004024G0030 PH01004140G0140 PH01002723G0130 PH01002650G0300 PH01000363G1010 PH01001247G0550 PH01001315G0260 PH01001556G0280 PH01000902G0510 PH01003384G0150 PH01000890G0070 PH01000068G1650 PH01000199G1020 PH01001298G0390
